Organism: Erigeron canadensis
Source: MapMan bin assignment (PLAZA 5.0)

Factor (3):
ECA233G5415, ECA238G1156, ECA248G0344

RDR2-polymerase accessory protein (1):
ECA233G5578

De novo methylase (2):
ECA232G3779, ECA246G3327

Ribonuclease (2):
ECA236G2771, ECA248G1950

SiRNA-integrating factor (5):
ECA238G0690, ECA238G2669, ECA238G3239, ECA240G2215, ECA240G2558

Accessory complex (7):
ECA233G0410, ECA233G1076, ECA234G1026, ECA238G1287, ECA240G2411, ECA247G0434, ECA247G1582

Non-canonical (5):
ECA232G1998, ECA233G4053, ECA234G4015, ECA246G1141, ECA246G3409

Downstream SUVH-DNAJ reader complex (6):
ECA248G2578, ECA236G3826, ECA232G0100, ECA246G4206, ECA247G2725, ECA238G1384

Auxiliary factor (10):
ECA232G3763, ECA247G3338, ECA247G1932, ECA232G3336, ECA247G2079, ECA246G0932, ECA234G1607, ECA247G4115, ECA247G0781, ECA232G4845

Stabilization factor (3):
ECA234G2178 ECA240G0207 ECA236G2382

Regulatory protein (10):
ECA232G4779 ECA233G4836 ECA233G6242 ECA236G0987 ECA236G4734 ECA238G2608 ECA240G4408 ECA247G2782 ECA247G3148 ECA247G3586

Polymerase-V auxiliary factor (1):
ECA238G1123

Polymerase-IV/V auxiliary factor (1):
ECA247G1693

Polymerase-IV-positioning factor (3):
ECA233G4162, ECA234G4269, ECA247G2417

Endoribonuclease (2):
ECA236G0176, ECA236G2155

SsRNA polymerase (1):
ECA232G1651

MapMan bin: Chromatin organisation > DNA methylation > RNA-directed DNA methylation (RdDM) pathway
Identifier: 12.5.1
Parent bin: Chromatin organisation > DNA methylation
Child terms with annotated genes: Chromatin organisation > DNA methylation > RNA-directed DNA methylation (RdDM) pathway > methyl-DNA-binding factor (SUVH2/9) (3); Chromatin organisation > DNA methylation > RNA-directed DNA methylation (RdDM) pathway > RDR2-polymerase accessory protein (CLSY1/2) (1); Chromatin organisation > DNA methylation > RNA-directed DNA methylation (RdDM) pathway > de novo DNA methylase (DRM) (2); Chromatin organisation > DNA methylation > RNA-directed DNA methylation (RdDM) pathway > ribonuclease (RTL2) (2); Chromatin organisation > DNA methylation > RNA-directed DNA methylation (RdDM) pathway > siRNA-integrating factor (AGO) (5); Chromatin organisation > DNA methylation > RNA-directed DNA methylation (RdDM) pathway > DNA methylation accessory complex (DDR) (7); Chromatin organisation > DNA methylation > RNA-directed DNA methylation (RdDM) pathway > non-canonical RdDM pathway (5); Chromatin organisation > DNA methylation > RNA-directed DNA methylation (RdDM) pathway > downstream SUVH-DNAJ methylation reader complex (6); Chromatin organisation > DNA methylation > RNA-directed DNA methylation (RdDM) pathway > auxiliary factor (MORC) (10); Chromatin organisation > DNA methylation > RNA-directed DNA methylation (RdDM) pathway > stabilization factor (SGS3) (3); Chromatin organisation > DNA methylation > RNA-directed DNA methylation (RdDM) pathway > regulatory protein (IDN/IDP) (10); Chromatin organisation > DNA methylation > RNA-directed DNA methylation (RdDM) pathway > RNA polymerase-V auxiliary factor (KTF1/SPT5L) (1); Chromatin organisation > DNA methylation > RNA-directed DNA methylation (RdDM) pathway > RNA polymerase-IV/V auxiliary factor (RDM4) (1); Chromatin organisation > DNA methylation > RNA-directed DNA methylation (RdDM) pathway > RNA polymerase-IV-positioning factor (SHH) (3); Chromatin organisation > DNA methylation > RNA-directed DNA methylation (RdDM) pathway > endoribonuclease (DCL3) (2); Chromatin organisation > DNA methylation > RNA-directed DNA methylation (RdDM) pathway > ssRNA polymerase (RDR2) (1)
